# Protein homeostasis > protein quality control > mitochondrial Hsp70 chaperone system > co-chaperone (Hsp40)

Organism: Setaria viridis
Source: MapMan bin assignment (PLAZA 5.0)

Genes assigned to this bin (3):
- LOC117852390 (chaperone protein dnaJ 1, mitochondrial)
- LOC117854241 (chaperone protein dnaJ GFA2, mitochondrial)
- LOC117865607 (chaperone protein dnaJ GFA2, mitochondrial)

Identifier: 19.1.3.2
Parent bin: Protein homeostasis > protein quality control > mitochondrial Hsp70 chaperone system
